ecHepG2 (ecModels, ecHepG2): Protein modification
Organism: Homo sapiens
122 reactions and 121 genes.

1. HMR_7621
   arginine => L-arginine + H2O  (cytosol)

2. (arm)
   L-tyrosine + ATP => pmet_HMR_7617  (cytosol)
   Genes: DYRK4 or FYN or CLK1 or MAP2K3 or TNK2 or ERBB3 or MAP2K4 or TIE1 or FGFR3 or TESK2 or MAP2K7 or FGFR1 or TYRO3 or JAK2 or ABL1 or CSK or DYRK1B or TYK2 or MET or TESK1 or MAP2K6 or FRK or PTK7 or TTK or CLK4 or PDGFRB or PTK2B or MAP2K2 or DYRK2 or MAP2K5 or IGF1R or ERBB2 or EPHA2 or ABL2 or DYRK3 or EGFR or EPHA1 or FER or MERTK or DYRK1A or FGFR4 or JAK1 or RYK or LMTK2 or AXL or SPRYD3 or PBK or MAP2K1 or PTK2 or INSR or PEAK1 or TNK1 or YES1 or CLK2 or CLK3 or SGK223 or FES or EPHB4 or SRC or DDR1 or LYN

3. (No1)
   pmet_HMR_7617 [cytosol] + 5.291e-05 prot_Q9NR20 [extracellular] => tyrosine-phosphate [cytosol] + ADP [cytosol]
   Genes: DYRK4

4. (arm)
   tyrosine-phosphate + H2O => pmet_HMR_7618  (cytosol)
   Genes: PTPRU or PTPN3 or PTPN21 or PTPN18 or PTPN23 or CDC14A or DUSP13B or PTPRH or CDC14B or DUSP12 or SSH1 or PTPN4 or MTMR3 or CDKN3 or CDC25B or PTPRS or DUSP3 or PTPMT1 or DUSP16 or PTPN6 or PTP4A1 or EPM2A or DUSP22 or DUSP1 or PTPRB or PTPN12 or STYXL1 or DUSP9 or PTPRA or DUSP5 or DUSP6 or SSH2 or PTPRF or DUSP10 or ACP1 or DUSP11 or PTPRG or PTPRJ or PTPN14 or PTPRK or PTPRN2 or PTPDC1 or EYA3 or CDC25C or DUSP14 or DUSP19 or CDC25A or DUSP7 or DUSP18 or PTPN9 or SSH3 or PTPRM or PTPN2 or PTPN11 or PTP4A2 or PTP4A3 or DUSP8 or DUSP28 or PTPN1 or CHMP4A

5. (No1)
   pmet_HMR_7618 [cytosol] + 1.0767e-06 prot_Q92729 [extracellular] => L-tyrosine [cytosol] + Pi [cytosol]
   Genes: PTPRU

6. (No2)
   pmet_HMR_7618 [cytosol] + 1.0767e-06 prot_P26045 [extracellular] => L-tyrosine [cytosol] + Pi [cytosol]
   Genes: PTPN3

7. (No3)
   pmet_HMR_7618 [cytosol] + 1.0767e-06 prot_Q16825 [extracellular] => L-tyrosine [cytosol] + Pi [cytosol]
   Genes: PTPN21

8. (No4)
   pmet_HMR_7618 [cytosol] + 1.0767e-06 prot_Q99952 [extracellular] => L-tyrosine [cytosol] + Pi [cytosol]
   Genes: PTPN18

9. (No5)
   pmet_HMR_7618 [cytosol] + 1.0767e-06 prot_Q9H3S7 [extracellular] => L-tyrosine [cytosol] + Pi [cytosol]
   Genes: PTPN23

10. (No6)
   pmet_HMR_7618 [cytosol] + 1.0767e-06 prot_Q9UNH5 [extracellular] => L-tyrosine [cytosol] + Pi [cytosol]
   Genes: CDC14A

11. (No7)
   pmet_HMR_7618 [cytosol] + 1.0767e-06 prot_Q6B8I1 [extracellular] => L-tyrosine [cytosol] + Pi [cytosol]
   Genes: DUSP13B

12. (No8)
   pmet_HMR_7618 [cytosol] + 1.0767e-06 prot_Q9HD43 [extracellular] => L-tyrosine [cytosol] + Pi [cytosol]
   Genes: PTPRH

13. (No9)
   pmet_HMR_7618 [cytosol] + 1.0767e-06 prot_O60729 [extracellular] => L-tyrosine [cytosol] + Pi [cytosol]
   Genes: CDC14B

14. (No10)
   pmet_HMR_7618 [cytosol] + 1.0767e-06 prot_Q9UNI6 [extracellular] => L-tyrosine [cytosol] + Pi [cytosol]
   Genes: DUSP12

15. (No11)
   pmet_HMR_7618 [cytosol] + 1.0767e-06 prot_Q8WYL5 [extracellular] => L-tyrosine [cytosol] + Pi [cytosol]
   Genes: SSH1

16. (No12)
   pmet_HMR_7618 [cytosol] + 1.0767e-06 prot_P29074 [extracellular] => L-tyrosine [cytosol] + Pi [cytosol]
   Genes: PTPN4

17. (No13)
   pmet_HMR_7618 [cytosol] + 2.8607e-07 prot_Q13615 [extracellular] => L-tyrosine [cytosol] + Pi [cytosol]
   Genes: MTMR3

18. (No14)
   pmet_HMR_7618 [cytosol] + 1.0767e-06 prot_Q16667 [extracellular] => L-tyrosine [cytosol] + Pi [cytosol]
   Genes: CDKN3

19. (No15)
   pmet_HMR_7618 [cytosol] + 1.0767e-06 prot_P30305 [extracellular] => L-tyrosine [cytosol] + Pi [cytosol]
   Genes: CDC25B

20. (No16)
   pmet_HMR_7618 [cytosol] + 1.0767e-06 prot_Q13332 [extracellular] => L-tyrosine [cytosol] + Pi [cytosol]
   Genes: PTPRS

21. (No17)
   pmet_HMR_7618 [cytosol] + 1.0767e-06 prot_P51452 [extracellular] => L-tyrosine [cytosol] + Pi [cytosol]
   Genes: DUSP3

22. (No18)
   pmet_HMR_7618 [cytosol] + 1.0767e-06 prot_Q8WUK0 [extracellular] => L-tyrosine [cytosol] + Pi [cytosol]
   Genes: PTPMT1

23. (No19)
   pmet_HMR_7618 [cytosol] + 1.0767e-06 prot_Q9BY84 [extracellular] => L-tyrosine [cytosol] + Pi [cytosol]
   Genes: DUSP16

24. (No20)
   pmet_HMR_7618 [cytosol] + 1.0767e-06 prot_P29350 [extracellular] => L-tyrosine [cytosol] + Pi [cytosol]
   Genes: PTPN6

25. (No21)
   pmet_HMR_7618 [cytosol] + 1.0767e-06 prot_Q93096 [extracellular] => L-tyrosine [cytosol] + Pi [cytosol]
   Genes: PTP4A1

26. (No22)
   pmet_HMR_7618 [cytosol] + 2.8607e-07 prot_O95278 [extracellular] => L-tyrosine [cytosol] + Pi [cytosol]
   Genes: EPM2A

27. (No23)
   pmet_HMR_7618 [cytosol] + 1.0767e-06 prot_Q9NRW4 [extracellular] => L-tyrosine [cytosol] + Pi [cytosol]
   Genes: DUSP22

28. (No24)
   pmet_HMR_7618 [cytosol] + 1.0767e-06 prot_P28562 [extracellular] => L-tyrosine [cytosol] + Pi [cytosol]
   Genes: DUSP1

29. (No25)
   pmet_HMR_7618 [cytosol] + 1.0767e-06 prot_P23467 [extracellular] => L-tyrosine [cytosol] + Pi [cytosol]
   Genes: PTPRB

30. (No26)
   pmet_HMR_7618 [cytosol] + 1.0767e-06 prot_Q05209 [extracellular] => L-tyrosine [cytosol] + Pi [cytosol]
   Genes: PTPN12

31. (No27)
   pmet_HMR_7618 [cytosol] + 2.8607e-07 prot_Q9Y6J8 [extracellular] => L-tyrosine [cytosol] + Pi [cytosol]
   Genes: STYXL1

32. (No28)
   pmet_HMR_7618 [cytosol] + 1.0767e-06 prot_Q99956 [extracellular] => L-tyrosine [cytosol] + Pi [cytosol]
   Genes: DUSP9

33. (No29)
   pmet_HMR_7618 [cytosol] + 1.0767e-06 prot_P18433 [extracellular] => L-tyrosine [cytosol] + Pi [cytosol]
   Genes: PTPRA

34. (No30)
   pmet_HMR_7618 [cytosol] + 1.0767e-06 prot_Q16690 [extracellular] => L-tyrosine [cytosol] + Pi [cytosol]
   Genes: DUSP5

35. (No31)
   pmet_HMR_7618 [cytosol] + 1.0767e-06 prot_Q16828 [extracellular] => L-tyrosine [cytosol] + Pi [cytosol]
   Genes: DUSP6

36. (No32)
   pmet_HMR_7618 [cytosol] + 1.0767e-06 prot_Q76I76 [extracellular] => L-tyrosine [cytosol] + Pi [cytosol]
   Genes: SSH2

37. (No33)
   pmet_HMR_7618 [cytosol] + 1.0767e-06 prot_P10586 [extracellular] => L-tyrosine [cytosol] + Pi [cytosol]
   Genes: PTPRF

38. (No34)
   pmet_HMR_7618 [cytosol] + 1.0767e-06 prot_Q9Y6W6 [extracellular] => L-tyrosine [cytosol] + Pi [cytosol]
   Genes: DUSP10

39. (No35)
   pmet_HMR_7618 [cytosol] + 1.0767e-06 prot_P24666 [extracellular] => L-tyrosine [cytosol] + Pi [cytosol]
   Genes: ACP1

40. (No36)
   pmet_HMR_7618 [cytosol] + 2.8607e-07 prot_O75319 [extracellular] => L-tyrosine [cytosol] + Pi [cytosol]
   Genes: DUSP11

41. (No37)
   pmet_HMR_7618 [cytosol] + 1.0767e-06 prot_P23470 [extracellular] => L-tyrosine [cytosol] + Pi [cytosol]
   Genes: PTPRG

42. (No38)
   pmet_HMR_7618 [cytosol] + 1.0767e-06 prot_Q12913 [extracellular] => L-tyrosine [cytosol] + Pi [cytosol]
   Genes: PTPRJ

43. (No39)
   pmet_HMR_7618 [cytosol] + 1.0767e-06 prot_Q15678 [extracellular] => L-tyrosine [cytosol] + Pi [cytosol]
   Genes: PTPN14

44. (No40)
   pmet_HMR_7618 [cytosol] + 1.0767e-06 prot_Q15262 [extracellular] => L-tyrosine [cytosol] + Pi [cytosol]
   Genes: PTPRK

45. (No41)
   pmet_HMR_7618 [cytosol] + 2.8607e-07 prot_Q92932 [extracellular] => L-tyrosine [cytosol] + Pi [cytosol]
   Genes: PTPRN2

46. (No42)
   pmet_HMR_7618 [cytosol] + 2.8607e-07 prot_A2A3K4 [extracellular] => L-tyrosine [cytosol] + Pi [cytosol]
   Genes: PTPDC1

47. (No43)
   pmet_HMR_7618 [cytosol] + 1.0767e-06 prot_Q99504 [extracellular] => L-tyrosine [cytosol] + Pi [cytosol]
   Genes: EYA3

48. (No44)
   pmet_HMR_7618 [cytosol] + 1.0767e-06 prot_P30307 [extracellular] => L-tyrosine [cytosol] + Pi [cytosol]
   Genes: CDC25C

49. (No45)
   pmet_HMR_7618 [cytosol] + 1.0767e-06 prot_Q8WTR2 [extracellular] => L-tyrosine [cytosol] + Pi [cytosol]
   Genes: DUSP19

50. (No46)
   pmet_HMR_7618 [cytosol] + 1.0767e-06 prot_P30304 [extracellular] => L-tyrosine [cytosol] + Pi [cytosol]
   Genes: CDC25A

51. (No47)
   pmet_HMR_7618 [cytosol] + 1.0767e-06 prot_Q16829 [extracellular] => L-tyrosine [cytosol] + Pi [cytosol]
   Genes: DUSP7

52. (No48)
   pmet_HMR_7618 [cytosol] + 1.0767e-06 prot_Q8NEJ0 [extracellular] => L-tyrosine [cytosol] + Pi [cytosol]
   Genes: DUSP18

53. (No49)
   pmet_HMR_7618 [cytosol] + 1.0767e-06 prot_P43378 [extracellular] => L-tyrosine [cytosol] + Pi [cytosol]
   Genes: PTPN9

54. (No50)
   pmet_HMR_7618 [cytosol] + 1.0767e-06 prot_Q8TE77 [extracellular] => L-tyrosine [cytosol] + Pi [cytosol]
   Genes: SSH3

55. (No2)
   pmet_HMR_7617 [cytosol] + 5.0505e-06 prot_P06241 [extracellular] => tyrosine-phosphate [cytosol] + ADP [cytosol]
   Genes: FYN

56. (No3)
   pmet_HMR_7617 [cytosol] + 5.291e-05 prot_P49759 [extracellular] => tyrosine-phosphate [cytosol] + ADP [cytosol]
   Genes: CLK1

57. (No4)
   pmet_HMR_7617 [cytosol] + 0.003268 prot_P46734 [extracellular] => tyrosine-phosphate [cytosol] + ADP [cytosol]
   Genes: MAP2K3

58. (No5)
   pmet_HMR_7617 [cytosol] + 5.0505e-06 prot_Q07912 [extracellular] => tyrosine-phosphate [cytosol] + ADP [cytosol]
   Genes: TNK2

59. (No6)
   pmet_HMR_7617 [cytosol] + 5.0505e-06 prot_P21860 [extracellular] => tyrosine-phosphate [cytosol] + ADP [cytosol]
   Genes: ERBB3

60. (No7)
   pmet_HMR_7617 [cytosol] + 0.003268 prot_P45985 [extracellular] => tyrosine-phosphate [cytosol] + ADP [cytosol]
   Genes: MAP2K4

61. (No8)
   pmet_HMR_7617 [cytosol] + 5.0505e-06 prot_P35590 [extracellular] => tyrosine-phosphate [cytosol] + ADP [cytosol]
   Genes: TIE1

62. (No9)
   pmet_HMR_7617 [cytosol] + 5.0505e-06 prot_P22607 [extracellular] => tyrosine-phosphate [cytosol] + ADP [cytosol]
   Genes: FGFR3

63. (No10)
   pmet_HMR_7617 [cytosol] + 5.291e-05 prot_Q96S53 [extracellular] => tyrosine-phosphate [cytosol] + ADP [cytosol]
   Genes: TESK2

64. (No11)
   pmet_HMR_7617 [cytosol] + 0.003268 prot_O14733 [extracellular] => tyrosine-phosphate [cytosol] + ADP [cytosol]
   Genes: MAP2K7

65. (No12)
   pmet_HMR_7617 [cytosol] + 5.0505e-06 prot_P11362 [extracellular] => tyrosine-phosphate [cytosol] + ADP [cytosol]
   Genes: FGFR1

66. (No13)
   pmet_HMR_7617 [cytosol] + 5.0505e-06 prot_Q06418 [extracellular] => tyrosine-phosphate [cytosol] + ADP [cytosol]
   Genes: TYRO3

67. (No14)
   pmet_HMR_7617 [cytosol] + 5.0505e-06 prot_O60674 [extracellular] => tyrosine-phosphate [cytosol] + ADP [cytosol]
   Genes: JAK2

68. (No15)
   pmet_HMR_7617 [cytosol] + 5.0505e-06 prot_P00519 [extracellular] => tyrosine-phosphate [cytosol] + ADP [cytosol]
   Genes: ABL1

69. (No16)
   pmet_HMR_7617 [cytosol] + 5.0505e-06 prot_P41240 [extracellular] => tyrosine-phosphate [cytosol] + ADP [cytosol]
   Genes: CSK

70. (No17)
   pmet_HMR_7617 [cytosol] + 5.291e-05 prot_Q9Y463 [extracellular] => tyrosine-phosphate [cytosol] + ADP [cytosol]
   Genes: DYRK1B

71. (No18)
   pmet_HMR_7617 [cytosol] + 5.0505e-06 prot_P29597 [extracellular] => tyrosine-phosphate [cytosol] + ADP [cytosol]
   Genes: TYK2

72. (No19)
   pmet_HMR_7617 [cytosol] + 5.0505e-06 prot_P08581 [extracellular] => tyrosine-phosphate [cytosol] + ADP [cytosol]
   Genes: MET

73. (No20)
   pmet_HMR_7617 [cytosol] + 5.291e-05 prot_Q15569 [extracellular] => tyrosine-phosphate [cytosol] + ADP [cytosol]
   Genes: TESK1

74. (No21)
   pmet_HMR_7617 [cytosol] + 0.003268 prot_P52564 [extracellular] => tyrosine-phosphate [cytosol] + ADP [cytosol]
   Genes: MAP2K6

75. (No22)
   pmet_HMR_7617 [cytosol] + 5.0505e-06 prot_P42685 [extracellular] => tyrosine-phosphate [cytosol] + ADP [cytosol]
   Genes: FRK

76. (No23)
   pmet_HMR_7617 [cytosol] + 5.0505e-06 prot_Q13308 [extracellular] => tyrosine-phosphate [cytosol] + ADP [cytosol]
   Genes: PTK7

77. (No24)
   pmet_HMR_7617 [cytosol] + 5.291e-05 prot_P33981 [extracellular] => tyrosine-phosphate [cytosol] + ADP [cytosol]
   Genes: TTK

78. (No25)
   pmet_HMR_7617 [cytosol] + 5.291e-05 prot_Q9HAZ1 [extracellular] => tyrosine-phosphate [cytosol] + ADP [cytosol]
   Genes: CLK4

79. (No26)
   pmet_HMR_7617 [cytosol] + 5.0505e-06 prot_P09619 [extracellular] => tyrosine-phosphate [cytosol] + ADP [cytosol]
   Genes: PDGFRB

80. (No27)
   pmet_HMR_7617 [cytosol] + 5.0505e-06 prot_Q14289 [extracellular] => tyrosine-phosphate [cytosol] + ADP [cytosol]
   Genes: PTK2B

81. (No28)
   pmet_HMR_7617 [cytosol] + 0.003268 prot_P36507 [extracellular] => tyrosine-phosphate [cytosol] + ADP [cytosol]
   Genes: MAP2K2

82. (No29)
   pmet_HMR_7617 [cytosol] + 5.291e-05 prot_Q92630 [extracellular] => tyrosine-phosphate [cytosol] + ADP [cytosol]
   Genes: DYRK2

83. (No30)
   pmet_HMR_7617 [cytosol] + 0.003268 prot_Q13163 [extracellular] => tyrosine-phosphate [cytosol] + ADP [cytosol]
   Genes: MAP2K5

84. (No31)
   pmet_HMR_7617 [cytosol] + 5.0505e-06 prot_P08069 [extracellular] => tyrosine-phosphate [cytosol] + ADP [cytosol]
   Genes: IGF1R

85. (No32)
   pmet_HMR_7617 [cytosol] + 5.0505e-06 prot_P04626 [extracellular] => tyrosine-phosphate [cytosol] + ADP [cytosol]
   Genes: ERBB2

86. (No33)
   pmet_HMR_7617 [cytosol] + 5.0505e-06 prot_P29317 [extracellular] => tyrosine-phosphate [cytosol] + ADP [cytosol]
   Genes: EPHA2

87. (No34)
   pmet_HMR_7617 [cytosol] + 5.0505e-06 prot_P42684 [extracellular] => tyrosine-phosphate [cytosol] + ADP [cytosol]
   Genes: ABL2

88. (No35)
   pmet_HMR_7617 [cytosol] + 5.291e-05 prot_O43781 [extracellular] => tyrosine-phosphate [cytosol] + ADP [cytosol]
   Genes: DYRK3

89. (No36)
   pmet_HMR_7617 [cytosol] + 5.0505e-06 prot_P00533 [extracellular] => tyrosine-phosphate [cytosol] + ADP [cytosol]
   Genes: EGFR

90. (No37)
   pmet_HMR_7617 [cytosol] + 5.0505e-06 prot_P21709 [extracellular] => tyrosine-phosphate [cytosol] + ADP [cytosol]
   Genes: EPHA1

91. (No38)
   pmet_HMR_7617 [cytosol] + 5.0505e-06 prot_P16591 [extracellular] => tyrosine-phosphate [cytosol] + ADP [cytosol]
   Genes: FER

92. (No39)
   pmet_HMR_7617 [cytosol] + 5.0505e-06 prot_Q12866 [extracellular] => tyrosine-phosphate [cytosol] + ADP [cytosol]
   Genes: MERTK

93. (No40)
   pmet_HMR_7617 [cytosol] + 5.291e-05 prot_Q13627 [extracellular] => tyrosine-phosphate [cytosol] + ADP [cytosol]
   Genes: DYRK1A

94. (No41)
   pmet_HMR_7617 [cytosol] + 5.0505e-06 prot_P22455 [extracellular] => tyrosine-phosphate [cytosol] + ADP [cytosol]
   Genes: FGFR4

95. (No42)
   pmet_HMR_7617 [cytosol] + 5.0505e-06 prot_P23458 [extracellular] => tyrosine-phosphate [cytosol] + ADP [cytosol]
   Genes: JAK1

96. (No43)
   pmet_HMR_7617 [cytosol] + 5.0505e-06 prot_P34925 [extracellular] => tyrosine-phosphate [cytosol] + ADP [cytosol]
   Genes: RYK

97. (No44)
   pmet_HMR_7617 [cytosol] + 1.7361 prot_Q8IWU2 [extracellular] => tyrosine-phosphate [cytosol] + ADP [cytosol]
   Genes: LMTK2

98. (No45)
   pmet_HMR_7617 [cytosol] + 5.0505e-06 prot_P30530 [extracellular] => tyrosine-phosphate [cytosol] + ADP [cytosol]
   Genes: AXL

99. (No46)
   pmet_HMR_7617 [cytosol] + 5.0505e-06 prot_Q8NCJ5 [extracellular] => tyrosine-phosphate [cytosol] + ADP [cytosol]
   Genes: SPRYD3

100. (No47)
   pmet_HMR_7617 [cytosol] + 0.003268 prot_Q96KB5 [extracellular] => tyrosine-phosphate [cytosol] + ADP [cytosol]
   Genes: PBK

101. (No48)
   pmet_HMR_7617 [cytosol] + 0.003268 prot_Q02750 [extracellular] => tyrosine-phosphate [cytosol] + ADP [cytosol]
   Genes: MAP2K1

102. (No49)
   pmet_HMR_7617 [cytosol] + 5.0505e-06 prot_Q05397 [extracellular] => tyrosine-phosphate [cytosol] + ADP [cytosol]
   Genes: PTK2

103. (No50)
   pmet_HMR_7617 [cytosol] + 5.0505e-06 prot_P06213 [extracellular] => tyrosine-phosphate [cytosol] + ADP [cytosol]
   Genes: INSR

104. (No51)
   pmet_HMR_7617 [cytosol] + 5.0505e-06 prot_Q9H792 [extracellular] => tyrosine-phosphate [cytosol] + ADP [cytosol]
   Genes: PEAK1

105. (No52)
   pmet_HMR_7617 [cytosol] + 5.0505e-06 prot_Q13470 [extracellular] => tyrosine-phosphate [cytosol] + ADP [cytosol]
   Genes: TNK1

106. (No53)
   pmet_HMR_7617 [cytosol] + 5.0505e-06 prot_P07947 [extracellular] => tyrosine-phosphate [cytosol] + ADP [cytosol]
   Genes: YES1

107. (No54)
   pmet_HMR_7617 [cytosol] + 5.291e-05 prot_P49760 [extracellular] => tyrosine-phosphate [cytosol] + ADP [cytosol]
   Genes: CLK2

108. (No55)
   pmet_HMR_7617 [cytosol] + 5.291e-05 prot_P49761 [extracellular] => tyrosine-phosphate [cytosol] + ADP [cytosol]
   Genes: CLK3

109. (No56)
   pmet_HMR_7617 [cytosol] + 5.0505e-06 prot_P07332 [extracellular] => tyrosine-phosphate [cytosol] + ADP [cytosol]
   Genes: FES

110. (No57)
   pmet_HMR_7617 [cytosol] + 5.0505e-06 prot_P54760 [extracellular] => tyrosine-phosphate [cytosol] + ADP [cytosol]
   Genes: EPHB4

111. (No58)
   pmet_HMR_7617 [cytosol] + 5.0505e-06 prot_P12931 [extracellular] => tyrosine-phosphate [cytosol] + ADP [cytosol]
   Genes: SRC

112. (No59)
   pmet_HMR_7617 [cytosol] + 5.0505e-06 prot_Q08345 [extracellular] => tyrosine-phosphate [cytosol] + ADP [cytosol]
   Genes: DDR1

113. (No60)
   pmet_HMR_7617 [cytosol] + 5.0505e-06 prot_P07948 [extracellular] => tyrosine-phosphate [cytosol] + ADP [cytosol]
   Genes: LYN

114. (No51)
   pmet_HMR_7618 [cytosol] + 1.0767e-06 prot_P28827 [extracellular] => L-tyrosine [cytosol] + Pi [cytosol]
   Genes: PTPRM

115. (No52)
   pmet_HMR_7618 [cytosol] + 1.0767e-06 prot_P17706 [extracellular] => L-tyrosine [cytosol] + Pi [cytosol]
   Genes: PTPN2

116. (No53)
   pmet_HMR_7618 [cytosol] + 1.0767e-06 prot_Q06124 [extracellular] => L-tyrosine [cytosol] + Pi [cytosol]
   Genes: PTPN11

117. (No54)
   pmet_HMR_7618 [cytosol] + 1.0767e-06 prot_Q12974 [extracellular] => L-tyrosine [cytosol] + Pi [cytosol]
   Genes: PTP4A2

118. (No55)
   pmet_HMR_7618 [cytosol] + 1.0767e-06 prot_O75365 [extracellular] => L-tyrosine [cytosol] + Pi [cytosol]
   Genes: PTP4A3

119. (No56)
   pmet_HMR_7618 [cytosol] + 1.0767e-06 prot_Q13202 [extracellular] => L-tyrosine [cytosol] + Pi [cytosol]
   Genes: DUSP8

120. (No57)
   pmet_HMR_7618 [cytosol] + 1.0767e-06 prot_Q4G0W2 [extracellular] => L-tyrosine [cytosol] + Pi [cytosol]
   Genes: DUSP28

121. (No58)
   pmet_HMR_7618 [cytosol] + 1.0767e-06 prot_P18031 [extracellular] => L-tyrosine [cytosol] + Pi [cytosol]
   Genes: PTPN1

122. (No59)
   pmet_HMR_7618 [cytosol] + 2.8607e-07 prot_Q9BY43 [extracellular] => L-tyrosine [cytosol] + Pi [cytosol]
   Genes: CHMP4A

Genes: DYRK4, FYN, CLK1, MAP2K3, TNK2, ERBB3, MAP2K4, TIE1, FGFR3, TESK2, MAP2K7, FGFR1, TYRO3, JAK2, ABL1, CSK, DYRK1B, TYK2, MET, TESK1, MAP2K6, FRK, PTK7, TTK, CLK4, PDGFRB, PTK2B, MAP2K2, DYRK2, MAP2K5, IGF1R, ERBB2, EPHA2, ABL2, DYRK3, EGFR, EPHA1, FER, MERTK, DYRK1A, FGFR4, JAK1, RYK, LMTK2, AXL, SPRYD3, PBK, MAP2K1, PTK2, INSR, PEAK1, TNK1, YES1, CLK2, CLK3, SGK223, FES, EPHB4, SRC, DDR1, LYN, PTPRU, PTPN3, PTPN21, PTPN18, PTPN23, CDC14A, DUSP13B, PTPRH, CDC14B, DUSP12, SSH1, PTPN4, MTMR3, CDKN3, CDC25B, PTPRS, DUSP3, PTPMT1, DUSP16, PTPN6, PTP4A1, EPM2A, DUSP22, DUSP1, PTPRB, PTPN12, STYXL1, DUSP9, PTPRA, DUSP5, DUSP6, SSH2, PTPRF, DUSP10, ACP1, DUSP11, PTPRG, PTPRJ, PTPN14, PTPRK, PTPRN2, PTPDC1, EYA3, CDC25C, DUSP14, DUSP19, CDC25A, DUSP7, DUSP18, PTPN9, SSH3, PTPRM, PTPN2, PTPN11, PTP4A2, PTP4A3, DUSP8, DUSP28, PTPN1, CHMP4A